# Ubiquinone and other terpenoid-quinone biosynthesis - Paracoccus saliphilus
KEGG pathway psap00130
Organism: Paracoccus saliphilus (Prokaryotes > Bacteria > Alphaproteobacteria > Paracoccus)
Projected from a reference pathway through KEGG orthologs, so not all of it need apply to this organism.
Class: Metabolism > Metabolism of cofactors and vitamins

Ubiquinone biosynthesis, prokaryotes, chorismate (+ polyprenyl-PP) => ubiquinol (module M00117, partly present)
Step 1: Chorismate <=> 4-Hydroxybenzoate. Reaction R01302. No gene is listed for this step.
Step 2: 4-Hydroxybenzoate + all-trans-Polyprenyl diphosphate => 4-Hydroxy-3-polyprenylbenzoate. all-trans-Polyprenyl diphosphate + 4-Hydroxybenzoate <=> 4-Hydroxy-3-polyprenylbenzoate + Diphosphate (R05000, EC 2.5.1.39). Catalysed by 4-hydroxybenzoate polyprenyltransferase: JHX88_01240.
Step 3: 4-Hydroxy-3-polyprenylbenzoate => 2-Polyprenylphenol. Reaction R04985. No gene is listed for this step.
Step 4: 2-Polyprenylphenol => 2-Polyprenyl-6-hydroxyphenol. Reaction R08768. No gene is listed for this step.
Step 5: 2-Polyprenyl-6-hydroxyphenol => 2-Polyprenyl-6-methoxyphenol. 2-Polyprenyl-6-hydroxyphenol + S-Adenosyl-L-methionine <=> 2-Polyprenyl-6-methoxyphenol + S-Adenosyl-L-homocysteine (R08769, EC 2.1.1.222). Catalysed by 2-polyprenyl-6-hydroxyphenyl methylase / 3-demethylubiquinone-9 3-methyltransferase: ubiG (JHX88_08160).
Step 6: 2-Polyprenyl-6-methoxyphenol => 2-Methoxy-6-all-trans-polyprenyl-1,4-benzoquinol. 2-Polyprenyl-6-methoxyphenol + Oxygen <=> 2-Methoxy-6-all-trans-polyprenyl-1,4-benzoquinol + H2O (R12658, EC 1.14.13.-). Catalysed by 2-octaprenyl-6-methoxyphenol hydroxylase: JHX88_02115, JHX88_14090.
Step 7: 2-Methoxy-6-all-trans-polyprenyl-1,4-benzoquinol => 5-Methoxy-2-methyl-3-(all-trans-polyprenyl)benzene-1,4-diol. S-Adenosyl-L-methionine + 2-Methoxy-6-all-trans-polyprenyl-1,4-benzoquinol <=> S-Adenosyl-L-homocysteine + 5-Methoxy-2-methyl-3-(all-trans-polyprenyl)benzene-1,4-diol (R09737, EC 2.1.1.201). Catalysed by demethylmenaquinone methyltransferase / 2-methoxy-6-polyprenyl-1,4-benzoquinol methylase: ubiE (JHX88_00850).
Step 8: 5-Methoxy-2-methyl-3-(all-trans-polyprenyl)benzene-1,4-diol => 3-Demethylubiquinol. Reaction R12067. No gene is listed for this step.
Step 9: 3-Demethylubiquinol => Ubiquinol. S-Adenosyl-L-methionine + 3-Demethylubiquinol <=> S-Adenosyl-L-homocysteine + Ubiquinol (R12657, EC 2.1.1.64). Catalysed by 2-polyprenyl-6-hydroxyphenyl methylase / 3-demethylubiquinone-9 3-methyltransferase: ubiG.

Further reactions
  Demethylmenaquinol => Menaquinol. Demethylmenaquinol + S-Adenosyl-L-methionine <=> Menaquinol + S-Adenosyl-L-homocysteine (R09736, EC 2.1.1.163). Catalysed by demethylmenaquinone methyltransferase / 2-methoxy-6-polyprenyl-1,4-benzoquinol methylase: ubiE.
  3-(4-Hydroxyphenyl)pyruvate => Homogentisate. 3-(4-Hydroxyphenyl)pyruvate + Oxygen <=> Homogentisate + CO2 (R02521, EC 1.13.11.27). Catalysed by 4-hydroxyphenylpyruvate dioxygenase: hppD (JHX88_10090).
  4-Hydroxybenzoyl-CoA => 4-Hydroxybenzoate. 4-Hydroxybenzoyl-CoA + H2O <=> 4-Hydroxybenzoate + CoA (R01301, EC 3.1.2.23). Catalysed by 4-hydroxybenzoyl-CoA thioesterase: JHX88_03445.
  2-Polyprenyl-6-methoxyphenol + Oxygen <=> 2-Polyprenyl-6-methoxy-1,4-benzoquinone + H2O (R08773, EC 1.14.13.-). Catalysed by 2-octaprenyl-6-methoxyphenol hydroxylase: JHX88_02115, JHX88_14090.
  2-Polyprenyl-6-methoxy-1,4-benzoquinone + S-Adenosyl-L-methionine <=> 2-Polyprenyl-3-methyl-6-methoxy-1,4-benzoquinone + S-Adenosyl-L-homocysteine (R08774). Catalysed by demethylmenaquinone methyltransferase / 2-methoxy-6-polyprenyl-1,4-benzoquinol methylase: ubiE.
